A KEGG organism pathway
Organism: Parasaccharibacter sp. TMW 2.1888 (Prokaryotes > Bacteria > Alphaproteobacteria > Parasaccharibacter)
The steps and any description are KEGG's general ones. This genome's genes are matched to them by orthology.

[Reaction sequence 1]
(1) Phosphoenolpyruvate + D-Erythrose 4-phosphate => 2-Dehydro-3-deoxy-D-arabino-heptonate 7-phosphate. Phosphoenolpyruvate + D-Erythrose 4-phosphate + H2O <=> 2-Dehydro-3-deoxy-D-arabino-heptonate 7-phosphate + Orthophosphate (R01826, EC 2.5.1.54). Catalysed by 3-deoxy-7-phosphoheptulonate synthase: DTQ13_07265.
(2) 2-Dehydro-3-deoxy-D-arabino-heptonate 7-phosphate => 3-Dehydroquinate. 2-Dehydro-3-deoxy-D-arabino-heptonate 7-phosphate <=> 3-Dehydroquinate + Orthophosphate (R03083, EC 4.2.3.4). Catalysed by shikimate kinase / 3-dehydroquinate synthase: DTQ13_07365.
(3) 3-Dehydroquinate <=> 3-Dehydroshikimate. 3-Dehydroquinate <=> 3-Dehydroshikimate + H2O (R03084, EC 4.2.1.10). Catalysed by 3-dehydroquinate dehydratase II: aroQ (DTQ13_06365).
(4) 3-Dehydroshikimate <=> Shikimate. Shikimate + NADP+ <=> 3-Dehydroshikimate + NADPH + H+ (R02413, EC 1.1.1.25). Catalysed by shikimate dehydrogenase: DTQ13_00445.
(5) Shikimate => Shikimate 3-phosphate. ATP + Shikimate <=> ADP + Shikimate 3-phosphate (R02412, EC 2.7.1.71). Catalysed by shikimate kinase / 3-dehydroquinate synthase: DTQ13_07365.
(6) Shikimate 3-phosphate <=> 5-O-(1-Carboxyvinyl)-3-phosphoshikimate. Phosphoenolpyruvate + Shikimate 3-phosphate <=> Orthophosphate + 5-O-(1-Carboxyvinyl)-3-phosphoshikimate (R03460, EC 2.5.1.19). Catalysed by 3-phosphoshikimate 1-carboxyvinyltransferase: aroA (DTQ13_03160).
(7) 5-O-(1-Carboxyvinyl)-3-phosphoshikimate => Chorismate. 5-O-(1-Carboxyvinyl)-3-phosphoshikimate <=> Chorismate + Orthophosphate (R01714, EC 4.2.3.5). Catalysed by chorismate synthase: DTQ13_00335.

[Reaction sequence 2]
(1) Chorismate => Anthranilate. Chorismate + Ammonia <=> Anthranilate + Pyruvate + H2O (R00985, EC 4.1.3.27). Catalysed by anthranilate synthase component I: DTQ13_08300; anthranilate synthase component II: DTQ13_08305. Alternatively: Chorismate + L-Glutamine <=> Anthranilate + Pyruvate + L-Glutamate (R00986, EC 4.1.3.27). Catalysed by anthranilate synthase component I: DTQ13_08300; anthranilate synthase component II: DTQ13_08305.
(2) Anthranilate <=> N-(5-Phospho-D-ribosyl)anthranilate. N-(5-Phospho-D-ribosyl)anthranilate + Diphosphate <=> Anthranilate + 5-Phospho-alpha-D-ribose 1-diphosphate (R01073, EC 2.4.2.18). Catalysed by anthranilate phosphoribosyltransferase: trpD (DTQ13_08310).
(3) N-(5-Phospho-D-ribosyl)anthranilate <=> 1-(2-Carboxyphenylamino)-1-deoxy-D-ribulose 5-phosphate (R03509, EC 5.3.1.24). Catalysed by phosphoribosylanthranilate isomerase: DTQ13_08935.
(4) 1-(2-Carboxyphenylamino)-1-deoxy-D-ribulose 5-phosphate <=> Indoleglycerol phosphate. 1-(2-Carboxyphenylamino)-1-deoxy-D-ribulose 5-phosphate <=> Indoleglycerol phosphate + CO2 + H2O (R03508, EC 4.1.1.48). Catalysed by indole-3-glycerol phosphate synthase: DTQ13_08315.
(5) Indoleglycerol phosphate <=> L-Tryptophan. L-Serine + Indoleglycerol phosphate <=> L-Tryptophan + D-Glyceraldehyde 3-phosphate + H2O (R02722, EC 4.2.1.20). Catalysed by tryptophan synthase alpha chain: DTQ13_05565; tryptophan synthase beta chain: trpB (DTQ13_05570).

[Reaction sequence 3]
(1) Chorismate <=> Prephenate (R01715, EC 5.4.99.5). Catalysed by chorismate mutase: DTQ13_00280.
(2) Prephenate => Phenylpyruvate. Prephenate <=> Phenylpyruvate + H2O + CO2 (R01373, EC 4.2.1.51). Catalysed by prephenate dehydratase: DTQ13_08140.
(3) Phenylpyruvate <=> L-Phenylalanine. L-Phenylalanine + 2-Oxoglutarate <=> Phenylpyruvate + L-Glutamate (R00694, EC 2.6.1.1, 2.6.1.57, 2.6.1.9). Catalysed by aspartate aminotransferase: DTQ13_01235, DTQ13_01240; histidinol-phosphate aminotransferase: DTQ13_06880; aromatic-amino-acid transaminase: DTQ13_05545.

[Reaction sequence 4]
(1) Chorismate <=> Prephenate. Reaction R01715 (DTQ13_00280), as in step 1 of reaction sequence 3.
(2) Prephenate => L-Arogenate. Oxaloacetate + L-Arogenate <=> L-Aspartate + Prephenate (R01731, EC 2.6.1.57). Catalysed by aromatic-amino-acid transaminase: DTQ13_05545.
(3) L-Arogenate => L-Tyrosine. L-Arogenate + NAD+ <=> L-Tyrosine + CO2 + NADH + H+ (R00732, EC 1.3.1.43). Catalysed by cyclohexadieny/prephenate dehydrogenase: DTQ13_08040.

[Reaction sequence 5]
(1) Chorismate <=> Prephenate. Reaction R01715 (DTQ13_00280), as in step 1 of reaction sequence 3.
(2) Prephenate <=> 3-(4-Hydroxyphenyl)pyruvate. Prephenate + NAD+ <=> 3-(4-Hydroxyphenyl)pyruvate + CO2 + NADH + H+ (R01728, EC 1.3.1.12). Catalysed by cyclohexadieny/prephenate dehydrogenase: DTQ13_08040.
(3) 3-(4-Hydroxyphenyl)pyruvate <=> L-Tyrosine. L-Tyrosine + 2-Oxoglutarate <=> 3-(4-Hydroxyphenyl)pyruvate + L-Glutamate (R00734, EC 2.6.1.1, 2.6.1.57, 2.6.1.9). Catalysed by aspartate aminotransferase: DTQ13_01235, DTQ13_01240; histidinol-phosphate aminotransferase: DTQ13_06880; aromatic-amino-acid transaminase: DTQ13_05545.

[Further reactions]
- L-Arogenate => L-Phenylalanine. L-Arogenate <=> L-Phenylalanine + H2O + CO2 (R00691, EC 4.2.1.51). Catalysed by prephenate dehydratase: DTQ13_08140.
- Chorismate => (4R,5R)-4,5-Dihydroxycyclohexa-1(6),2-diene-1-carboxylate. Chorismate + H2O <=> (4R,5R)-4,5-Dihydroxycyclohexa-1(6),2-diene-1-carboxylate + Pyruvate (R10583, EC 3.3.2.13). Catalysed by chorismatase: DTQ13_05210.
- Indoleglycerol phosphate <=> Indole. Indoleglycerol phosphate <=> Indole + D-Glyceraldehyde 3-phosphate (R02340, EC 4.2.1.20). Catalysed by tryptophan synthase alpha chain: DTQ13_05565; tryptophan synthase beta chain: trpB.
- Indole => L-Tryptophan. L-Serine + Indole <=> L-Tryptophan + H2O (R00674, EC 4.2.1.20). Catalysed by tryptophan synthase alpha chain: DTQ13_05565; tryptophan synthase beta chain: trpB.

Name of this pathway: Phenylalanine, tyrosine and tryptophan biosynthesis - Parasaccharibacter sp. TMW 2.1888
KEGG pathway parz00400
Class: Metabolism > Amino acid metabolism

[Modules complete in this genome]
- Shikimate pathway, phosphoenolpyruvate + erythrose-4P => chorismate (M00022)
- Tryptophan biosynthesis, chorismate => tryptophan (M00023)
- Phenylalanine biosynthesis, chorismate => phenylpyruvate => phenylalanine (M00024)
- Tyrosine biosynthesis, chorismate => arogenate => tyrosine (M00040)
